L-phenylalanine biosynthesis in Citrobacter rodentium ICC168

Class: Amino-acid biosynthesis. Proteins placed by automatic annotation (unreviewed entries).

Sub-pathway: phenylpyruvate from prephenate
Step 1 of 1: prephenate dehydratase (EC 4.2.1.51); chorismate mutase (EC 5.4.99.5). Genes: pheA (ROD_25391, D2TUL3)
  prephenate + H(+) = 3-phenylpyruvate + CO2 + H2O [RHEA:21648]
  chorismate = prephenate [RHEA:13897]
